Organism: Trachymyrmex cornetzi. Proteins placed by automatic annotation (unreviewed entries).

Other members. Genes: ALC57_10746 (A0A151J3I5)

Pathway: glycerolipid metabolism (lipid metabolism) in Trachymyrmex cornetzi.
